# Basal transcription factors - Saccoglossus kowalevskii (acorn worm)
KEGG pathway sko03022
Organism: Saccoglossus kowalevskii (acorn worm) (Eukaryotes > Animals > other Deuterostomes > Hemichordates)
Genes are placed on KEGG's reference pathway by orthology. The organism may not use every step.
Class: Genetic Information Processing > Transcription

Genes:
- 102806688: transcription initiation factor IIA subunit 1-like [K03122]
- 100373458: transcription initiation factor IIA subunit 2-like [K03123]
- 100372475: transcription initiation factor IIB-like [K03124]
- 100369885: TATA-box-binding protein-like [K03120]
- 102803674: transcription initiation factor TFIID subunit 1-like [K03125; EC 2.3.1.48, 2.7.11.1]
- 102805537: transcription initiation factor TFIID subunit 1-like [K23358; EC 2.3.1.48]
- 102802774: transcription initiation factor TFIID subunit 2-like [K03128]
- 100369504: transcription initiation factor TFIID subunit 7-like [K03132]
- 100374865: transcription initiation factor TFIID subunit 8-like [K14649]
- 100372715: transcription initiation factor TFIID subunit 3-like [K14650]
- 100371033: transcription initiation factor TFIID subunit 10-like [K03134]
- 100371341: TAF5-like RNA polymerase II p300/CBP-associated factor-associated factor 65 kDa subunit 5L-like [K03130]
- 100374640: transcription initiation factor TFIID subunit 5-like [K03130]
- 100371641: transcription initiation factor TFIID subunit 4-like [K03129]
- 100373438: transcription initiation factor TFIID subunit 12-like [K03126]
- 100367493: transcription initiation factor TFIID subunit 6-like [K03131]
- 100368940: TAF6-like RNA polymerase II p300/CBP-associated factor-associated factor 65 kDa subunit 6L-like [K03131]
- 100378588: transcription initiation factor TFIID subunit 9-like [K14535]
- 100373247: transcription initiation factor TFIID subunit 11-like [K03135]
- 100368224: transcription initiation factor TFIID subunit 13-like [K03127]
- 102807481: uncharacterized LOC102807481 [K14651]
- 100366706: general transcription factor IIE subunit 1-like [K03136]
- 100377744: general transcription factor IIE subunit 2-like [K03137]
- 100373010: general transcription factor IIF subunit 1-like [K03138]
- GTF2H1 (100369312): general transcription factor IIH, polypeptide 1, 62kDa [K03141]
- 100369953: general transcription factor IIH subunit 2-like [K03142]
- 100376896: general transcription factor IIH subunit 3-like [K03143]
- 102800746: general transcription factor IIH subunit 4-like [K03144]
- 100374366: TFIIH basal transcription factor complex helicase XPB subunit-like [K10843; EC 5.6.2.4]
- 100376354: TFIIH basal transcription factor complex helicase XPD subunit-like [K10844; EC 5.6.2.3]
- 100375892: cyclin-dependent kinase 7-like [K02202; EC 2.7.11.22, 2.7.11.23]
- 100367313: CDK-activating kinase assembly factor MAT1-like [K10842]
- 100374142: cyclin-H-like [K06634]
